Organism: Cryobacterium glaciale. Proteins placed by automatic annotation (unreviewed entries).

Other members. Genes: efp (E3O06_02840, A0A4R8V5F5)

Pathway: polypeptide chain elongation (protein biosynthesis) in Cryobacterium glaciale.
